# Nitrogen metabolism - Streptomyces graminofaciens
KEGG pathway sgrf00910
Organism: Streptomyces graminofaciens (Prokaryotes > Bacteria > Actinomycetota > Streptomyces)
The steps and any description are KEGG's general ones. This genome's genes are matched to them by orthology.
Class: Metabolism > Energy metabolism

The biological process of the nitrogen cycle is a complex interplay among different microorganisms catalyzing different reactions, where nitrogen is found in various oxidation states ranging from +5 in nitrate to -3 in ammonia. The core nitrogen cycle involves four reduction pathways and two oxidation pathways. Nitrogen fixation is the process of reducing atmospheric molecular nitrogen to ammonia, a biologically useful reduced form incorporated into amino acids and other vital compounds. The ability of fixing atmospheric nitrogen by the nitrogenase enzyme complex is present in restricted prokaryotes (diazotrophs). The other reduction pathways are assimilatory nitrate reduction and dissimilatory nitrate reduction both for conversion to ammonia, and denitrification. Denitrification is a respiration in which nitrate or nitrite is reduced as a terminal electron acceptor under low oxygen or anoxic conditions, producing gaseous nitrogen compounds (N2, NO and N2O) to the atmosphere. The two oxidation pathways are nitrification and anaerobic ammonium oxidation (anammox). Nitrification is the oxidation of ammonia (NH3) with oxygen into nitrite followed by the oxidation of nitrite into nitrate. The first step is performed by ammonia-oxidizing microorganisms (e.g., Nitrosomonas and Nitrosococcus) and the second step by nitrite-oxidizing microorganisms (e.g., Nitrobacter). Anammox is a biochemical process of oxidizing ammonium (NH4+) into dinitrogen gas (N2) using nitrite as an electron acceptor. It occurs in the anammoxosome, a membrane bound compartment inside the cytoplasm, of anammox bacteria (e.g., Planctomycetes).

## Assimilatory nitrate reduction, nitrate => ammonia (module M00531, partly present)
1) Nitrate => Nitrite. Nitrite + H2O + 2 Oxidized ferredoxin <=> Nitrate + 2 Reduced ferredoxin (R00791, EC 1.7.7.2). Catalysed by ferredoxin-nitrate reductase: SGFS_017220. Alternatively: Nitrite + Acceptor + H2O <=> Nitrate + Reduced acceptor (R00798, EC 1.7.99.-). Catalysed by assimilatory nitrate reductase electron transfer subunit: SGFS_074130, SGFS_078290; assimilatory nitrate reductase catalytic subunit: SGFS_074120, SGFS_078430.
2) Nitrite => Ammonia. Ammonia + 3 NAD+ + 2 H2O <=> Nitrite + 3 NADH + 3 H+ (R00787, EC 1.7.1.15). Catalysed by nitrite reductase (NADH) large subunit: SGFS_078280; nitrite reductase (NADH) small subunit: SGFS_078270.

## Further reactions
* Ammonia => L-Glutamine. ATP + L-Glutamate + Ammonia <=> ADP + Orthophosphate + L-Glutamine (R00253, EC 6.3.1.2). Catalysed by glutamine synthetase: SGFS_091710, SGFS_019400, SGFS_101440, SGFS_083230, SGFS_083630, SGFS_083810.
* L-Glutamate <=> Ammonia. L-Glutamate + NAD+ + H2O <=> 2-Oxoglutarate + Ammonia + NADH + H+ (R00243, EC 1.4.1.2, 1.4.1.3). Catalysed by glutamate dehydrogenase (NAD(P)+): SGFS_026470; glutamate dehydrogenase: SGFS_049490.
* L-Glutamate <=> Ammonia. L-Glutamate + NADP+ + H2O <=> 2-Oxoglutarate + Ammonia + NADPH + H+ (R00248, EC 1.4.1.13, 1.4.1.3). Catalysed by glutamate dehydrogenase (NAD(P)+): SGFS_026470; glutamate synthase (NADPH) large chain: SGFS_085780; glutamate synthase (NADPH) small chain: SGFS_085790, SGFS_086560.
* L-Glutamine => L-Glutamate. 2 L-Glutamate + NADP+ <=> L-Glutamine + 2-Oxoglutarate + NADPH + H+ (R00114, EC 1.4.1.13). Catalysed by glutamate synthase (NADPH) large chain: SGFS_085780; glutamate synthase (NADPH) small chain: SGFS_085790, SGFS_086560.
* CO2 => HCO3-. HCO3- + H+ <=> CO2 + H2O (R10092, EC 4.2.1.1). Catalysed by carbonic anhydrase: SGFS_034140, SGFS_034850, SGFS_067610, SGFS_078230, SGFS_085080; carbonic anhydrase: SGFS_068260.
* 2-Nitropropane => Nitrite. Ethylnitronate + Oxygen + Reduced FMN <=> Acetaldehyde + Nitrite + FMN + H2O (R00025, EC 1.13.12.16). Catalysed by nitronate monooxygenase: SGFS_077310.

## Other genes on the map
* SGFS_048950: Nitrate extrusion protein [K02575]
* SGFS_074110: hypothetical protein [K02575]
